Urate degradation in Kribbella shirazensis

Class: Purine metabolism. Proteins placed by automatic annotation (unreviewed entries).

Sub-pathway: (S)-allantoin from urate
Step 1 of 3: factor independent urate hydroxylase (EC 1.7.3.3). Genes: BJY22_000876 (A0A7X5ZZJ7)
  urate + O2 + H2O = 5-hydroxyisourate + H2O2 [RHEA:21368]

Not placed at a step:
Other members. Genes: BJY22_000869 (A0A7X5V5W4)
